A KEGG organism pathway
Organism: Pararhodospirillum photometricum (Prokaryotes > Bacteria > Alphaproteobacteria > Pararhodospirillum)
Projected from a reference pathway through KEGG orthologs, so not all of it need apply to this organism.
Only part of this genome's gene assignments is listed here.

Genes:
secA (RSPPHO_00851): Protein translocase subunit secA [K03070; EC 7.4.2.8]
secB (RSPPHO_02516): Protein-export protein secB [K03071]
RSPPHO_02945: preprotein translocase subunit SecD [K03072]
RSPPHO_00019: preprotein translocase subunit SecE [K03073]
RSPPHO_02944: preprotein translocase subunit SecF [K03074]
RSPPHO_00621: preprotein translocase subunit SecG [K03075]
RSPPHO_01242: preprotein translocase subunit SecY [K03076]
RSPPHO_00728: Signal peptidase I [K03100; EC 3.4.21.89]
RSPPHO_02895: Lipoprotein signal peptidase [K03101; EC 3.4.23.36]
RSPPHO_02116: Signal recognition particle subunit FFH\/SRP54 (Srp54) [K03106; EC 3.6.5.4]
RSPPHO_01730: fused signal recognition particle receptor [K03110]
RSPPHO_00127: sec-independent protein translocase protein TatA [K03116]
tatB (RSPPHO_00126): Sec-independent protein translocase protein tatB homolog [K03117]
RSPPHO_00125: sec-independent protein translocase protein TatC [K03118]
RSPPHO_02946: preprotein translocase subunit YajC [K03210]
RSPPHO_01810: YidC/Oxa1 family membrane protein insertase [K03217]
RSPPHO_02162: SecD/SecF fusion protein [K12257]

This pathway is Protein export - Pararhodospirillum photometricum.
KEGG pathway rpm03060
Class: Genetic Information Processing > Folding, sorting and degradation

The protein export is the active transport of proteins from the cytoplasm to the exterior of the cell, or to the periplasmic compartment in Gram-negative bacteria. The sec dependent pathway is the general protein export system that transports newly synthesized proteins into or across the cell membrane. The translocation channel is formed from a conserved trimeric membrane protein complex, called the Sec61/SecY complex. The twin-arginine translocation (Tat) pathway is another protein transport system that transports folded proteins in bacteria, archaea, and chloroplasts. Many Tat systems comprise three functionally different membrane proteins, TatA, TatB, and TatC, but TatA and TatE seem to have overlapping functions, with TatA having by far the more important role.
